# Virion - Adenovirus - Pelodiscus sinensis (Chinese soft-shelled turtle)
KEGG pathway pss03267
Organism: Pelodiscus sinensis (Chinese soft-shelled turtle) (Eukaryotes > Animals > Reptiles > Testudines)
Derived from the reference map by orthology, which does not show that the pathway is active here.
Class: Genetic Information Processing > Information processing in viruses

Genes:
102452898: CD80 antigen [K05412]
CXADR (102454367): coxsackievirus and adenovirus receptor [K06788]
